# Cell cycle organisation > cell cycle control > cyclin-dependent regulation > cyclin activities > cyclin (CYL1)

Organism: Cardamine hirsuta
Source: MapMan bin assignment (PLAZA 5.0)

Genes assigned to this bin (2):
- CARHR242200
- CARHR293000

Identifier: 13.1.1.1.10
Parent bin: Cell cycle organisation > cell cycle control > cyclin-dependent regulation > cyclin activities
